L-proline degradation into L-glutamate in Neisseria musculi

Class: Amino-acid degradation. Proteins placed by automatic annotation (unreviewed entries).

Sub-pathway: L-glutamate from L-proline
Step 2 of 2: L-glutamate gamma-semialdehyde dehydrogenase (EC 1.2.1.88); proline dehydrogenase (EC 1.5.5.2). Genes: H7A79_1940 (A0A7H1MF69)
  L-glutamate 5-semialdehyde + NAD(+) + H2O = L-glutamate + NADH + 2 H(+) [RHEA:30235]
  L-proline + a quinone = (S)-1-pyrroline-5-carboxylate + a quinol + H(+) [RHEA:23784]
